# Inositol phosphate metabolism - Listeria innocua (serotype 6a)
KEGG pathway lin00562
Organism: Listeria innocua (serotype 6a) (Prokaryotes > Bacteria > Bacilli > Listeria)
The steps and any description are KEGG's general ones. This genome's genes are matched to them by orthology.
Class: Metabolism > Carbohydrate metabolism

Reactions:
* 1D-myo-Inositol 3-phosphate => myo-Inositol. 1D-myo-Inositol 3-phosphate + H2O <=> myo-Inositol + Orthophosphate (R01187, EC 3.1.3.25). Catalysed by myo-inositol-1(or 4)-monophosphatase: lin1054.
* Inositol 1-phosphate => myo-Inositol. Inositol 1-phosphate + H2O <=> myo-Inositol + Orthophosphate (R01185, EC 3.1.3.25). Catalysed by myo-inositol-1(or 4)-monophosphatase: lin1054.
* 3D-3,5/4-Trihydroxycyclohexane-1,2-dione => 5-Deoxy-D-glucuronate. 3D-3,5/4-Trihydroxycyclohexane-1,2-dione + H2O <=> 5-Deoxy-D-glucuronate (R08603, EC 3.7.1.22). Catalysed by 3D-(3,5/4)-trihydroxycyclohexane-1,2-dione acylhydrolase (decyclizing): lin0404.
* 5-Deoxy-D-glucuronate <=> 2-Deoxy-5-keto-D-gluconic acid (R08503, EC 5.3.1.30). Catalysed by 5-deoxy-glucuronate isomerase: lin0402.
* 2-Deoxy-5-keto-D-gluconic acid => 2-Deoxy-5-keto-D-gluconic acid 6-phosphate. 2-Deoxy-5-keto-D-gluconic acid + ATP <=> 2-Deoxy-5-keto-D-gluconic acid 6-phosphate + ADP (R05661, EC 2.7.1.92). Catalysed by 5-dehydro-2-deoxygluconokinase: lin0403.
* 2-Deoxy-5-keto-D-gluconic acid 6-phosphate => Glycerone phosphate + 3-Oxopropanoate. 2-Deoxy-5-keto-D-gluconic acid 6-phosphate <=> 3-Oxopropanoate + Glycerone phosphate (R05378, EC 4.1.2.29). Catalysed by 6-phospho-5-dehydro-2-deoxy-D-gluconate aldolase: fbaA.
* 3-Oxopropanoate => Acetyl-CoA. 3-Oxopropanoate + CoA + NAD+ <=> Acetyl-CoA + CO2 + NADH + H+ (R00705, EC 1.2.1.18, 1.2.1.27). Catalysed by malonate-semialdehyde dehydrogenase (acetylating) / methylmalonate-semialdehyde dehydrogenase: lin0401.
* 3-Oxopropanoate => Acetyl-CoA. 3-Oxopropanoate + CoA + NADP+ <=> Acetyl-CoA + CO2 + NADPH + H+ (R00706, EC 1.2.1.18). Catalysed by malonate-semialdehyde dehydrogenase (acetylating) / methylmalonate-semialdehyde dehydrogenase: lin0401.
* Glycerone phosphate => D-Glyceraldehyde 3-phosphate. D-Glyceraldehyde 3-phosphate <=> Glycerone phosphate (R01015, EC 5.3.1.1). Catalysed by triosephosphate isomerase (TIM): lin0364, tpi.
* myo-Inositol 4-phosphate => myo-Inositol. myo-Inositol 4-phosphate + H2O <=> myo-Inositol + Orthophosphate (R01186, EC 3.1.3.25). Catalysed by myo-inositol-1(or 4)-monophosphatase: lin1054.
